Path2Models BMID000000140710: Butanoate metabolism
Organism: Shigella boydii serotype 18 (strain CDC 3083-94 / BS512)
24 reactions and 45 genes.
The model assigns no subsystems; reactions are grouped by the KEGG pathway of their KEGG reaction, so a group may be only a fragment of its pathway. Arrows are two-way because the pipeline did not curate directions.

1. Butanoyl-CoA:oxygen 2-oxidoreductase, EC 1.3.3.6, 1.3.8.1, 1.3.8.7, 1.3.99.-, 1.3.99.2, 1.3.99.3
   H(+) + crotonoyl-CoA(4-) + FADH2 <=> H(+) + butanoyl-CoA + FAD  (intracellular)
   Genes: SbBS512_E0217
   KEGG R01175

2. butanal:NAD+ oxidoreductase (CoA-acylating), EC 1.2.1.10, 1.2.1.57
   H(+) + NADH(2-) + butanoyl-CoA <=> butanal + CoA + NAD(+)  (intracellular)
   Genes: SbBS512_E1406
   KEGG R01172

3. R03545, EC 1.1.1.-
   H(+) + butanal + NADPH <=> butan-1-ol + NADP(+)  (intracellular)
   Genes: MetaCyc_GI0O_3439_MONOMER
   KEGG R03545

4. R03544, EC 1.1.1.-
   H(+) + NADH(2-) + butanal <=> butan-1-ol + NAD(+)  (intracellular)
   KEGG R03544

5. (S)-3-Hydroxybutanoyl-CoA:NAD+ oxidoreductase, EC 1.1.1.157, 1.1.1.211, 1.1.1.35
   H(+) + NADH(2-) + acetoacetyl-CoA(4-) <=> (S)-3-hydroxybutanoyl-CoA(4-) + NAD(+)  (intracellular)
   Genes: SbBS512_E2721 or SbBS512_E4316
   KEGG R01975

6. (S)-3-Hydroxybutanoyl-CoA hydro-lyase, EC 4.2.1.-, 4.2.1.116, 4.2.1.17, 4.2.1.55
   H2O + crotonoyl-CoA(4-) <=> (S)-3-hydroxybutanoyl-CoA(4-)  (intracellular)
   Genes: SbBS512_E2721 or SbBS512_E4316 or MetaCyc_GI0O_4738_MONOMER
   KEGG R03026

7. (S)-3-Hydroxybutanoyl-CoA 3-epimerase, EC 5.1.2.3
   (R)-3-hydroxybutanoyl-CoA(4-) <=> (S)-3-hydroxybutanoyl-CoA(4-)  (intracellular)
   Genes: SbBS512_E2721 or SbBS512_E4316
   KEGG R03276

8. (S)-3-Hydroxybutanoyl-CoA:NADP+ oxidoreductase, EC 1.1.1.157, 1.1.1.35
   H(+) + acetoacetyl-CoA(4-) + NADPH <=> (S)-3-hydroxybutanoyl-CoA(4-) + NADP(+)  (intracellular)
   Genes: SbBS512_E2721 or SbBS512_E4316
   KEGG R01976

9. Succinate-semialdehyde:NADP+ oxidoreductase, EC 1.2.1.16, 1.2.1.79
   2 H(+) + succinate(2-) + NADPH <=> 4-oxobutanoate + H2O + NADP(+)  (intracellular)
   Genes: MetaCyc_GI0O_1685_MONOMER
   KEGG R00714

10. butanal:NADP+ oxidoreductase (CoA-acylating), EC 1.2.1.10, 1.2.1.57
   H(+) + butanoyl-CoA + NADPH <=> butanal + CoA + NADP(+)  (intracellular)
   Genes: MetaCyc_GI0O_1406_MONOMER
   KEGG R01173

11. 4-aminobutanoate:2-oxoglutarate aminotransferase, EC 2.6.1.19
   4-oxobutanoate + L-glutamate <=> 4-aminobutanoate + 2-oxoglutarate  (intracellular)
   Genes: SbBS512_E1538 or MetaCyc_GI0O_1539_MONOMER
   KEGG R01648

12. L-glutamate 1-carboxy-lyase (4-aminobutanoate-forming), EC 4.1.1.15, 4.1.1.19
   H(+) + L-glutamate <=> CO(2) + 4-aminobutanoate  (intracellular)
   Genes: SbBS512_E1756 or MetaCyc_GI0O_1758_MONOMER
   KEGG R00261

13. 4-aminobutyrate transaminase (pyruvate dependent), EC 2.6.1.-, 2.6.1.96
   4-oxobutanoate + L-alanine zwitterion <=> 4-aminobutanoate + pyruvate  (intracellular)
   Genes: SbBS512_E1538
   KEGG R10178

14. pyruvate:pyruvate acetaldehydetransferase (decarboxylating), EC 2.2.1.6, 4.1.3.18
   H(+) + 2 pyruvate <=> CO(2) + 2-acetyllactate  (intracellular)
   Genes: SbBS512_E0072 or SbBS512_E4151 or SbBS512_E4152 or SbBS512_E4248 or SbBS512_E4249 or MetaCyc_GI0O_72_MONOMER or MetaCyc_GI0O_4149_MONOMER or MetaCyc_GI0O_4150_MONOMER or MetaCyc_GI0O_4243_MONOMER or MetaCyc_GI0O_4244_MONOMER or MetaCyc_GI0O_4298_MONOMER
   KEGG R00006, R00226

15. (R)-Malate:NAD+ oxidoreductase (decarboxylating), EC 1.1.1.83
   (R)-malate(2-) + NAD(+) <=> NADH(2-) + CO(2) + pyruvate  (intracellular)
   Genes: SbBS512_E2058
   KEGG R00215

16. pyruvate:ferredoxin 2-oxidoreductase (CoA-acetylating), EC 1.2.7.-, 1.2.7.1
   H(+) + CO(2) + reduced ferredoxin + acetyl-CoA(4-) <=> CoA + oxidized ferredoxin + pyruvate  (intracellular)
   Genes: SbBS512_E0107 or SbBS512_E0108 or SbBS512_E0109 or SbBS512_E2425 or SbBS512_E2525 or SbBS512_E3243 or SbBS512_E4437 or SbBS512_E1615
   KEGG R01196

17. Acetyl-CoA:formate C-acetyltransferase, EC 1.97.1.4, 2.3.1.54
   CoA + pyruvate <=> acetyl-CoA(4-) + formate  (intracellular)
   Genes: SbBS512_E2425 or SbBS512_E2525 or SbBS512_E3243 or SbBS512_E4437 or SbBS512_E0107 or SbBS512_E0108 or SbBS512_E0109 or MetaCyc_GI0O_2426_MONOMER or MetaCyc_GI0O_2526_MONOMER or MetaCyc_GI0O_3243_MONOMER or MetaCyc_GI0O_4432_MONOMER
   KEGG R00212

18. Acetyl-CoA:acetyl-CoA C-acetyltransferase, EC 2.3.1.16, 2.3.1.9
   CoA + acetoacetyl-CoA(4-) <=> 2 acetyl-CoA(4-)  (intracellular)
   Genes: SbBS512_E3016
   KEGG R00238

19. Butanoyl-CoA:acetate CoA-transferase, EC 2.8.3.8
   acetyl-CoA(4-) + butyrate <=> butanoyl-CoA + acetate  (intracellular)
   KEGG R01179

20. Butanoyl-CoA:(acceptor) 2,3-oxidoreductase, EC 1.3.1.44, 1.3.8.1, 1.3.99.2
   H(+) + NADH(2-) + crotonoyl-CoA(4-) <=> butanoyl-CoA + NAD(+)  (intracellular)
   Genes: SbBS512_E0217
   KEGG R01171

21. Succinate-semialdehyde:NAD+ oxidoreductase, EC 1.2.1.16, 1.2.1.24
   2 H(+) + NADH(2-) + succinate(2-) <=> 4-oxobutanoate + H2O + NAD(+)  (intracellular)
   KEGG R00713

22. Succinate:ubiquinone oxidoreductase, EC 1.3.5.1
   succinate(2-) + Ubiquinone <=> Ubiquinol + fumarate(2-)  (intracellular)
   Genes: SbBS512_E0640 or SbBS512_E0641 or SbBS512_E0642 or SbBS512_E0643 or SbBS512_E4683 or SbBS512_E4684 or SbBS512_E4685 or SbBS512_E4686
   KEGG R02164

23. Maleate cis-trans-isomerase, EC 5.2.1.1
   fumarate(2-) <=> maleate(2-)  (intracellular)
   KEGG R01087

24. (3R)-3-Hydroxybutanoyl-CoA hydro-lyase, EC 1.1.1.36, 4.2.1.55
   H2O + crotonoyl-CoA(4-) <=> (R)-3-hydroxybutanoyl-CoA(4-)  (intracellular)
   KEGG R03027